A KEGG organism pathway
Organism: Ectothiorhodospira haloalkaliphila (Prokaryotes > Bacteria > other Gammaproteobacteria > Ectothiorhodospira)
Genes are placed on KEGG's reference pathway by orthology. The organism may not use every step.
Only part of this genome's gene assignments is listed here.

Genes:
  M911_00110: exodeoxyribonuclease III [K01142; EC 3.1.11.2]
  M911_15185: adenine glycosylase [K03575; EC 3.2.2.31]
  M911_07020: ssDNA exonuclease RecJ [K07462; EC 3.1.-.-]
  M911_02885: 5-hydroxymethyluracil DNA glycosylase [K10563; EC 3.2.2.23, 4.2.99.18]
  M911_13205: endonuclease III [K10773; EC 3.2.2.-, 4.2.99.18]
  M911_03880: DNA polymerase [K21929; EC 3.2.2.27]
  M911_09565: SPO1 DNA polymerase [K21929; EC 3.2.2.27]

The pathway described above: Base excision repair - Ectothiorhodospira haloalkaliphila
KEGG pathway hhc03410
Class: Genetic Information Processing > Replication and repair
